Pyridoxine 5'-phosphate biosynthesis in Vreelandella songnenensis

Class: Cofactor biosynthesis. Proteins placed by automatic annotation (unreviewed entries).

Sub-pathway: pyridoxine 5'-phosphate from D-erythrose 4-phosphate
Step 2 of 5: 4-phosphoerythronate dehydrogenase (EC 1.1.1.290). Genes: pdxB (B0H98_101441, A0A2T0V8E1)
  4-phospho-D-erythronate + NAD(+) = (R)-3-hydroxy-2-oxo-4-phosphooxybutanoate + NADH + H(+) [RHEA:18829]
Step 3 of 5: phosphoserine transaminase (EC 2.6.1.52). Genes: serC (B0H98_102224, A0A2T0V675)
  4-(phosphooxy)-L-threonine + 2-oxoglutarate = (R)-3-hydroxy-2-oxo-4-phosphooxybutanoate + L-glutamate [RHEA:16573]
  O-phospho-L-serine + 2-oxoglutarate = 3-phosphooxypyruvate + L-glutamate [RHEA:14329]
Step 4 of 5: 4-hydroxythreonine-4-phosphate dehydrogenase (EC 1.1.1.262). Genes: pdxA (B0H98_101660, A0A2T0V900)
  4-(phosphooxy)-L-threonine + NAD(+) = 3-amino-2-oxopropyl phosphate + CO2 + NADH [RHEA:32275]
Step 5 of 5: pyridoxine 5'-phosphate synthase (EC 2.6.99.2). Genes: pdxJ (B0H98_10115, A0A2T0V7L0)
  3-amino-2-oxopropyl phosphate + 1-deoxy-D-xylulose 5-phosphate = pyridoxine 5'-phosphate + phosphate + 2 H2O + H(+) [RHEA:15265]
